Organism: Roseofilum reptotaenium AO1-A. Proteins placed by automatic annotation (unreviewed entries).

Sub-pathway: (R)-pantoate from 3-methyl-2-oxobutanoate
Step 1 of 2: 3-methyl-2-oxobutanoate hydroxymethyltransferase (EC 2.1.2.11). Genes: panB (BI308_09505, A0A1L9QST2)
  (6R)-5,10-methylene-5,6,7,8-tetrahydrofolate + 3-methyl-2-oxobutanoate + H2O = 2-dehydropantoate + (6S)-5,6,7,8-tetrahydrofolate [RHEA:11824]

Sub-pathway: beta-alanine from L-aspartate
Step 1 of 1: aspartate 1-decarboxylase (EC 4.1.1.11). Genes: panD (BI308_18500, A0A1L9QN43)
  L-aspartate + H(+) = beta-alanine + CO2 [RHEA:19497]

Sub-pathway: (R)-pantothenate from (R)-pantoate and beta-alanine
Step 1 of 1: pantoate--beta-alanine ligase (AMP-forming) (EC 6.3.2.1); (d)CMP kinase (EC 2.7.4.25). Genes: panC/cmk (BI308_12315, A0A1L9QRK5)
  (R)-pantoate + beta-alanine + ATP = (R)-pantothenate + AMP + diphosphate + H(+) [RHEA:10912]
  CMP + ATP = CDP + ADP [RHEA:11600]
  dCMP + ATP = dCDP + ADP [RHEA:25094]

Pathway: (R)-pantothenate biosynthesis (cofactor biosynthesis) in Roseofilum reptotaenium AO1-A.
